One subsystem of EMBL GEMs Aureimonas jatrophae L7 484 KACC 16230 DSM 25025, a genome-scale metabolic model of Aureimonas jatrophae L7 484 KACC 16230 DSM 25025: 21 reactions and 30 genes.
The model file names no subsystems; reactions are grouped by the subsystem or pathway that their identifiers have in BiGG, VMH, KEGG or MetaCyc, so a group may be only a fragment of its pathway.

1. Cytochrome oxidase bd (ubiquinol-8: 2 protons) (periplasm)
   2 H+ [cytosol] + 0.5 O2 [cytosol] + Ubiquinol-8 [cytosol] => H2O [cytosol] + Ubiquinone-8 [cytosol] + 2 H+ [periplasm]
   Genes: WP_090669301.1 and WP_090669303.1

2. Cytochrome oxidase bo3 (ubiquinol-8: 2.5 protons)
   2.5 H+ [cytosol] + 0.5 O2 [cytosol] + Ubiquinol-8 [cytosol] => H2O [cytosol] + Ubiquinone-8 [cytosol] + 2.5 H+ [extracellular space]
   Genes: WP_090670492.1 and WP_090670494.1 and WP_090670497.1 and WP_090670500.1

3. Cytochrome oxidase bo3 (ubiquinol-8: 4 protons) (periplasm)
   4 H+ [cytosol] + 0.5 O2 [cytosol] + Ubiquinol-8 [cytosol] => H2O [cytosol] + Ubiquinone-8 [cytosol] + 4 H+ [periplasm]
   Genes: (WP_090669133.1 and WP_090670494.1 and WP_090670497.1 and WP_090670500.1) or (WP_090670492.1 and WP_090670494.1 and WP_090670497.1 and WP_090670500.1) or (WP_090670492.1 and WP_090670494.1 and WP_090670497.1 and WP_090674343.1)

4. Glycerol-3-phosphate dehydrogenase (ubiquinone-8)
   Glycerol 3-phosphate + Ubiquinone-8 => Dihydroxyacetone phosphate + Ubiquinol-8  (cytosol)
   Genes: WP_090674757.1

5. Glucose dehydrogenase (ubiquinone-8 as acceptor) (periplasm)
   Ubiquinone-8 [cytosol] + D-Glucose [periplasm] + H2O [periplasm] => Ubiquinol-8 [cytosol] + D-Gluconate [periplasm] + H+ [periplasm]
   Genes: WP_090668551.1

6. L-Lactate dehydrogenase (ubiquinone), EC 1.1.2.3
   L-Lactate + Ubiquinone-8 => Pyruvate + Ubiquinol-8  (cytosol)
   Genes: WP_090668727.1 and WP_090668730.1 and WP_090668732.1

7. Pyruvate oxidase
   H2O + Pyruvate + Ubiquinone-8 => Acetate + CO2 + Ubiquinol-8  (cytosol)
   Genes: WP_090670329.1

8. L-Lactate dehydrogenase (menaquinone), EC 1.1.2.3
   L-Lactate + Menaquinone 8 => Menaquinol 8 + Pyruvate  (cytosol)
   Genes: WP_090668727.1 and WP_090668730.1 and WP_090668732.1

9. NADH dehydrogenase (menaquinone-8 & 0 protons)
   H+ + Menaquinone 8 + Nicotinamide adenine dinucleotide - reduced => Menaquinol 8 + Nicotinamide adenine dinucleotide  (cytosol)
   Genes: WP_090668641.1 or WP_090672354.1

10. NADH dehydrogenase (ubiquinone-8 )
   H+ + Nicotinamide adenine dinucleotide - reduced + Ubiquinone-8 => Nicotinamide adenine dinucleotide + Ubiquinol-8  (cytosol)
   Genes: WP_090668641.1

11. NADPH Quinone Reductase (Ubiquinone-8)
   H+ + Nicotinamide adenine dinucleotide phosphate - reduced + Ubiquinone-8 => Nicotinamide adenine dinucleotide phosphate + Ubiquinol-8  (cytosol)
   Genes: WP_090672636.1

12. NADPH Quinone Reductase (Menaquinone-8)
   H+ + Menaquinone 8 + Nicotinamide adenine dinucleotide phosphate - reduced => Menaquinol 8 + Nicotinamide adenine dinucleotide phosphate  (cytosol)
   Genes: WP_090672354.1

13. NAD transhydrogenase, EC 1.6.1.3
   Nicotinamide adenine dinucleotide + Nicotinamide adenine dinucleotide phosphate - reduced => Nicotinamide adenine dinucleotide - reduced + Nicotinamide adenine dinucleotide phosphate  (cytosol)
   Genes: WP_090675717.1 or (WP_090674217.1 and WP_090674219.1)

14. QRr
   H+ + Nicotinamide adenine dinucleotide phosphate - reduced + Ubiquinone => Nicotinamide adenine dinucleotide phosphate + Ubiquinol  (cytosol)
   Genes: WP_090673618.1

15. NAD(P) transhydrogenase, EC 1.6.1.1
   Nicotinamide adenine dinucleotide - reduced [cytosol] + Nicotinamide adenine dinucleotide phosphate [cytosol] + 2 H+ [extracellular space] => 2 H+ [cytosol] + Nicotinamide adenine dinucleotide [cytosol] + Nicotinamide adenine dinucleotide phosphate - reduced [cytosol]
   Genes: WP_090674217.1 and WP_090674219.1

16. NAD(P) transhydrogenase (periplasm), EC 1.6.1.1
   Nicotinamide adenine dinucleotide - reduced [cytosol] + Nicotinamide adenine dinucleotide phosphate [cytosol] + 2 H+ [periplasm] => 2 H+ [cytosol] + Nicotinamide adenine dinucleotide [cytosol] + Nicotinamide adenine dinucleotide phosphate - reduced [cytosol]
   Genes: WP_090674217.1 and WP_090674219.1

17. Thioredoxin reductase (NADPH), EC 1.8.1.9
   H+ + Nicotinamide adenine dinucleotide phosphate - reduced + Oxidized thioredoxin => Nicotinamide adenine dinucleotide phosphate + Reduced thioredoxin  (cytosol)
   Genes: WP_090673519.1 or WP_090675271.1 or WP_090676157.1 or (WP_090673898.1 and WP_090676157.1) or (WP_090674926.1 and WP_090676157.1)

18. CYO1a
   2 H+ [cytosol] + 2 Ferricytochrome c [cytosol] + Ubiquinol [cytosol] => 2 H+ [extracellular space] + 2 Ferrocytochrome c C42H53FeN8O6S2 [cytosol] + Ubiquinone [cytosol]

19. CYO1b
   0.5 O2 + 2 Ferrocytochrome c C42H53FeN8O6S2 => H2O + 2 Ferricytochrome c  (cytosol)
   Genes: WP_090672033.1 and WP_090672041.1 and WP_090672676.1 and WP_090676057.1

20. NADH dehydrogenase (demethylmenaquinone-8 & 0 protons)
   2-Demethylmenaquinone 8 + H+ + Nicotinamide adenine dinucleotide - reduced => 2-Demethylmenaquinol 8 + Nicotinamide adenine dinucleotide  (cytosol)
   Genes: WP_090668641.1

21. Tetrathionate Dehydrogenase Demethylmenaquinol 8 periplasm
   2-Demethylmenaquinol 8 [cytosol] + Tetrathionate [periplasm] => 2-Demethylmenaquinone 8 [cytosol] + 2 H+ [periplasm] + 2 Thiosulfate [periplasm]

Genes: WP_090672033.1, WP_090672041.1, WP_090672676.1, WP_090676057.1, WP_090669301.1, WP_090669303.1, WP_090670492.1, WP_090670494.1, WP_090670497.1, WP_090670500.1, WP_090669133.1, WP_090674343.1, WP_090674757.1, WP_090668551.1, WP_090668727.1, WP_090668730.1, WP_090668732.1, WP_090668641.1, WP_090672354.1, WP_090672636.1, WP_090675717.1, WP_090674217.1, WP_090674219.1, WP_090670329.1, WP_090673618.1, WP_090673519.1, WP_090675271.1, WP_090676157.1, WP_090673898.1, WP_090674926.1

Subsystem: Oxidative Phosphorylation